Sesquiterpenoid and triterpenoid biosynthesis - Paenibacillus sp. JDR-2
KEGG pathway pjd00909
Organism: Paenibacillus sp. JDR-2 (Prokaryotes > Bacteria > Bacilli > Paenibacillus)
Derived from the reference map by orthology, which does not show that the pathway is active here.
Class: Metabolism > Metabolism of terpenoids and polyketides

Sesquiterpenoids (C15 terpenoids) are a group of terpenoids consisting of three isoprene units. They are derive from farnesyl diphosphate (FPP) and can be cyclized to produce various skeletal structures. Sesquiterpenoid biosynthesis begins with the loss of diphosphate from FPP under the action of sesquiterpene synthesis enzymes, generating an allylic cation that is highly susceptible to intramolecular attacks. Cyclization of the farnesyl cation may take place onto either of the remaining double bonds with the result that 6-, 10-, or 11-membered rings may be formed. Many sesquiterpenoids have been isolated from plants, fungi, marine organisms, and Streptomyces species. This map shows a few examples of acyclic and cyclic sesquiterpenoids.

Reactions:
* trans,trans-Farnesyl diphosphate => Presqualene diphosphate. 2 trans,trans-Farnesyl diphosphate <=> Diphosphate + Presqualene diphosphate (R00702, EC 2.5.1.21). Catalysed by farnesyl-diphosphate farnesyltransferase: Pjdr2_5389.
* Presqualene diphosphate => Squalene. Presqualene diphosphate + NADPH + H+ <=> Diphosphate + Squalene + NADP+ (R02872, EC 2.5.1.21). Catalysed by farnesyl-diphosphate farnesyltransferase: Pjdr2_5389.

Compounds on the reference map, across all species:
trans,trans-Farnesyl diphosphate; Squalene; (S)-2,3-Epoxysqualene; (2E,6E)-Farnesol; Pentalenene; Trichodiene; Aristolochene; (2Z,6E)-Farnesol; Presqualene diphosphate; 2-trans,6-trans-Farnesal; PR-toxin; Nivalenol; Tetrahymanol; Diplopterol; Diploptene; delta-Cadinene; Gossypol; alpha-Amyrin; beta-Amyrin; Lupeol; Taraxerol; Costunolide; Capsidiol; beta-Caryophyllene; alpha-Farnesene; beta-Farnesene; Germacrene B; Humulene; Longifolene; Nerolidol; beta-Selinene; Solavetivone; Vetispiradiene; Amorpha-4,11-diene; (+)-Germacrene A; (-)-Germacrene D; (1E,4S,5E,7R)-Germacra-1(10),5-dien-11-ol; (+)-epi-Isozizaene; Geosmin; (S)-beta-Bisabolene; gamma-Bisabolene; gamma-Humulene; (+)-Valencene; (5S)-Albaflavenol; Albaflavenone; (5R)-Albaflavenol; 8-epi-Cedrol; Germacra-1(10),4,11(13)-trien-12-ol; Germacrene A acid; 5-Epiaristolochene; Solavetivol; 24-Hydroxy-beta-amyrin; (+)-alpha-Santalene; (+)-alpha-Barbatene; (+)-delta-Selinene; (3R,6E)-Nerolidol; Germacrene C; (E)-gamma-Bisabolene; (E)-alpha-Bisabolene; (S)-beta-Macrocarpene; cis-Muurola-3,5-diene; Patchoulol; Isomultiflorenol; Cucurbitadienol; Protostadienol; Arabidiol; Dammarenediol-II; Thalianol; Germanicol; Dammara-20,24-diene; Camelliol C; Lupan-3beta,20-diol; (+)-beta-Chamigrene; Parkeol; Pentalen-13-al; (+)-beta-Caryophyllene; (+)-Caryolan-1-ol; 7-epi-alpha-Selinene; 5-epi-alpha-Selinene; Avermitilol; Achilleol B; alpha-seco-Amyrin; Marneral; beta-seco-Amyrin; Tirucalla-7,24-dien-3beta-ol; Baruol; (E)-2-epi-beta-Caryophyllene; (+)-epi-alpha-Bisabolol; (+)-Thujopsene

Related pathways:
* Steroid biosynthesis; Terpenoid backbone biosynthesis
